Polypeptide chain elongation in Donghicola tyrosinivorans

Class: Protein biosynthesis. Proteins placed by automatic annotation (unreviewed entries).

Other members. Genes: efp (CLV74_10496, A0A2T0WWK3)
